phaeogem Undaria pinnatifida: PWY-8187
Organism: Undaria pinnatifida
4 reactions and 7 genes.

reaction | equation | compartment | EC | gene rule | PMID
Carbamoyl-phosphate:L-ornithine carbamoyltransferase | L-ornithine + carbamoyl phosphate <-> H+ + L-citrulline + phosphate | cytosol | - | (UNPIN0576CG0100) or (UNPIN0227CG0190) | -
Ornithine--oxo-glutarate aminotransferase | L-ornithine + 2-oxoglutarate <-> L-glutamate + L-glutamate-5-semialdehyde | cytosol | - | UNPIN0068CG0110 | -
L-glutamate 5-semialdehyde dehydratase (spontaneous) | H+ + H2O + (S)-1-pyrroline-5-carboxylate <-> L-glutamate-5-semialdehyde | cytosol | - | - | -
L-Proline:NAD+ 5-oxidoreductase | (S)-1-pyrroline-5-carboxylate + NAD(P)H + 2 H+ -> L-proline + NAD(P)+ | cytosol | - | (UNPIN2839CG0010 and UNPIN0278CG0040) or (UNPIN0286CG0130) or (UNPIN0084CG0010) | -

Genes: UNPIN0576CG0100, UNPIN0227CG0190, UNPIN0068CG0110, UNPIN2839CG0010, UNPIN0278CG0040, UNPIN0286CG0130, UNPIN0084CG0010